O-Antigen nucleotide sugar biosynthesis - Talpa occidentalis (Iberian mole)
KEGG pathway tod00541
Organism: Talpa occidentalis (Iberian mole) (Eukaryotes > Animals > Mammals > Eulipotyphla)
Genes are placed on KEGG's reference pathway by orthology. The organism may not use every step.
Class: Metabolism > Glycan biosynthesis and metabolism

[CMP-Neu5Ac/Neu5Gc biosynthesis, animals, UDP-GlcNAc => CMP-Neu5Ac => CMP-Neu5Gc (module M00955, complete in this genome)]
1. UDP-N-acetyl-alpha-D-glucosamine => N-Acetyl-D-mannosamine. UDP-N-acetyl-alpha-D-glucosamine + H2O <=> N-Acetyl-D-mannosamine + UDP (R00414, EC 3.2.1.183). Catalysed by bifunctional UDP-N-acetylglucosamine 2-epimerase / N-acetylmannosamine kinase: GNE (119232808).
2. N-Acetyl-D-mannosamine => N-Acetyl-D-mannosamine 6-phosphate. ATP + N-Acetyl-D-mannosamine <=> ADP + N-Acetyl-D-mannosamine 6-phosphate (R02705, EC 2.7.1.60). Catalysed by bifunctional UDP-N-acetylglucosamine 2-epimerase / N-acetylmannosamine kinase: GNE.
3. N-Acetyl-D-mannosamine 6-phosphate <=> N-Acetylneuraminate 9-phosphate. N-Acetylneuraminate 9-phosphate + Orthophosphate <=> N-Acetyl-D-mannosamine 6-phosphate + Phosphoenolpyruvate + H2O (R04435, EC 2.5.1.56, 2.5.1.57). Catalysed by sialic acid synthase: NANS (119231857).
4. N-Acetylneuraminate 9-phosphate => N-Acetylneuraminate. N-Acetylneuraminate 9-phosphate + H2O <=> N-Acetylneuraminate + Orthophosphate (R01805, EC 3.1.3.29). Catalysed by N-acylneuraminate-9-phosphatase: NANP (119231784).
5. N-Acetylneuraminate <=> CMP-N-acetylneuraminate. CTP + N-Acetylneuraminate <=> Diphosphate + CMP-N-acetylneuraminate (R01117, EC 2.7.7.43). Catalysed by N-acylneuraminate/3-deoxy-D-glycero-D-galacto-nononate cytidylyltransferase: CMAS (119247641).
6. CMP-N-acetylneuraminate => CMP-N-glycoloylneuraminate. CMP-N-acetylneuraminate + 2 Ferrocytochrome b5 + Oxygen + 2 H+ <=> CMP-N-glycoloylneuraminate + 2 Ferricytochrome b5 + H2O (R01115, EC 1.14.18.2). Catalysed by CMP-N-acetylneuraminate monooxygenase: 119253514.

[GDP-L-Fuc biosynthesis, GDP-Man => GDP-L-Fuc (module M01016, complete in this genome)]
1. GDP-mannose => GDP-4-dehydro-6-deoxy-D-mannose. GDP-mannose <=> GDP-4-dehydro-6-deoxy-D-mannose + H2O (R00888, EC 4.2.1.47). Catalysed by GDPmannose 4,6-dehydratase: GMDS (119251888).
2. GDP-4-dehydro-6-deoxy-D-mannose => GDP-L-fucose. GDP-L-fucose + NADP+ <=> GDP-4-dehydro-6-deoxy-D-mannose + NADPH + H+ (R05692, EC 1.1.1.271). Catalysed by GDP-L-fucose synthase: GFUS (119232705).

[Further reactions]
  UDP-glucose => UDP-glucuronate. UDP-glucose + H2O + 2 NAD+ <=> UDP-glucuronate + 2 NADH + 2 H+ (R00286, EC 1.1.1.22). Catalysed by UDPglucose 6-dehydrogenase: UGDH (119260724).
  dTDP-glucose => dTDP-4-oxo-6-deoxy-D-glucose. dTDP-glucose <=> dTDP-4-oxo-6-deoxy-D-glucose + H2O (R06513, EC 4.2.1.46). Catalysed by dTDP-glucose 4,6-dehydratase: TGDS (119259808).
  D-Mannose 6-phosphate => 3-Deoxy-D-glycero-D-galacto-non-2-ulopyranosonate 9-phosphate. Phosphoenolpyruvate + D-Mannose 6-phosphate + H2O <=> 3-Deoxy-D-glycero-D-galacto-non-2-ulopyranosonate 9-phosphate + Orthophosphate (R11439, EC 2.5.1.132). Catalysed by sialic acid synthase: NANS.
  3-Deoxy-D-glycero-D-galacto-non-2-ulopyranosonate => CMP-3-deoxy-D-glycero-D-galacto-non-2-ulopyranosonate. CTP + 3-Deoxy-D-glycero-D-galacto-non-2-ulopyranosonate <=> Diphosphate + CMP-3-deoxy-D-glycero-D-galacto-non-2-ulopyranosonate (R11441, EC 2.7.7.92). Catalysed by N-acylneuraminate/3-deoxy-D-glycero-D-galacto-nononate cytidylyltransferase: CMAS.
  D-Mannose 1-phosphate <=> GDP-mannose. GTP + D-Mannose 1-phosphate <=> Diphosphate + GDP-mannose (R00885, EC 2.7.7.13). Catalysed by mannose-1-phosphate guanylyltransferase: GMPPA (119256241), GMPPB (119260285).
  Ferrocytochrome b5 + N-Acetylneuraminate => Ferricytochrome b5 + N-Glycoloyl-neuraminate. N-Acetylneuraminate + 2 Ferrocytochrome b5 + Oxygen + 2 H+ <=> N-Glycoloyl-neuraminate + 2 Ferricytochrome b5 + H2O (R01803, EC 1.14.18.2). Catalysed by CMP-N-acetylneuraminate monooxygenase: 119253514.
  N-Glycoloyl-neuraminate <=> CMP-N-glycoloylneuraminate. CTP + N-Glycoloyl-neuraminate <=> Diphosphate + CMP-N-glycoloylneuraminate (R04215, EC 2.7.7.43). Catalysed by N-acylneuraminate/3-deoxy-D-glycero-D-galacto-nononate cytidylyltransferase: CMAS.
  Ferricytochrome b5 => Ferrocytochrome b5. NADH + 2 Ferricytochrome b5 <=> NAD+ + 2 Ferrocytochrome b5 + H+ (R00100, EC 1.6.2.2). Catalysed by cytochrome-b5 reductase: 119234443, CYB5R5 (119236292), 119247182, 119252662, 119255524.
  N-Acetylneuraminate => N-Acetyl-D-mannosamine. N-Acetylneuraminate <=> N-Acetyl-D-mannosamine + Pyruvate (R01811, EC 4.1.3.3). Catalysed by N-acetylneuraminate lyase: NPL (119241202).
  D-Glucose 1-phosphate <=> UDP-glucose. UTP + D-Glucose 1-phosphate <=> Diphosphate + UDP-glucose (R00289, EC 2.7.7.9). Catalysed by UTP--glucose-1-phosphate uridylyltransferase: 119250708, UGP2 (119258994).
  N-Acetyl-alpha-D-glucosamine 1-phosphate => UDP-N-acetyl-alpha-D-glucosamine. UTP + N-Acetyl-alpha-D-glucosamine 1-phosphate <=> Diphosphate + UDP-N-acetyl-alpha-D-glucosamine (R00416, EC 2.7.7.23). Catalysed by UDP-N-acetylglucosamine/UDP-N-acetylgalactosamine diphosphorylase: UAP1L1 (119232214), UAP1 (119241343).

[Modules complete in this genome]
  CMP-Neu5Ac/Neu5Gc biosynthesis, animals, UDP-GlcNAc => CMP-Neu5Ac => CMP-Neu5Gc (M00955)
  GDP-L-Fuc biosynthesis, GDP-Man => GDP-L-Fuc (M01016)
